16bestgem Ectocarpus crouaniorum 2c MALE: protein S-nitrosylation and denitrosylation
Organism: Ectocarpus crouaniorum
3 reactions and 2 genes.

1. RXN-17887
   a [protein] 3-nitrosothio-L-alanine + glutathione <=> a [protein]-L-cysteine + S-nitrosoglutathione  (cytosol)

2. RXN-17884
   S-nitrosoglutathione + NADH + H+ => S-(hydroxysulfenamide)glutathione + NAD+  (cytosol)
   Genes: (E_crouaniorum_2c_M_contig6_15369_1) or (E_crouaniorum_2c_M_contig17_3766_1)

3. RXN-17886
   S-(hydroxysulfenamide)glutathione + glutathione => glutathione disulfide + hydroxylamine  (cytosol)